# Acarbose and validamycin biosynthesis - Streptomyces cavourensis
KEGG pathway scav00525
Organism: Streptomyces cavourensis (Prokaryotes > Bacteria > Actinomycetota > Streptomyces)
Genes are placed on KEGG's reference pathway by orthology. The organism may not use every step.
Class: Metabolism > Biosynthesis of other secondary metabolites

Reactions
  D-Glucose 1-phosphate => dTDP-glucose. dTTP + D-Glucose 1-phosphate <=> Diphosphate + dTDP-glucose (R02328, EC 2.7.7.24). Catalysed by glucose-1-phosphate thymidylyltransferase: CVT27_24450.
  dTDP-glucose => dTDP-4-oxo-6-deoxy-D-glucose. dTDP-glucose <=> dTDP-4-oxo-6-deoxy-D-glucose + H2O (R06513, EC 4.2.1.46). Catalysed by dTDP-glucose 4,6-dehydratase: CVT27_12960, rfbB (CVT27_24445).

Compounds on the reference map, across all species
D-Glucose 1-phosphate; dTDP-glucose; dTDP-4-amino-4,6-dideoxy-D-glucose; Acarbose; dTDP-4-oxo-6-deoxy-D-glucose; Validamycin A; 2-epi-5-epi-Valiolone; 2-epi-5-epi-Valiolone 7-phosphate; 5-epi-Valiolone 7-phosphate; 5-epi-Valiolone; 2-Keto-5-epi-valiolone; Valienone; Valienone 7-phosphate; Salbostatin; Cetoniacytone A; Validoxylamine A; alpha-D-Sedoheptulopyranose 7-phosphate; Acarbose 7IV-phosphate; 5-epi-Valiolol 7-phosphate; 1-epi-Valienol 7-phosphate; 1,7-Diphospho-1-epi-valienol; NDP-1-epi-valienol 7-phosphate; dTDP-acarviose-7-phosphate; 1-epi-Valienol 1-phosphate; NDP-1-epi-valienol; Salbostatin 6'-phosphate; Validamine 7-phosphate; Validone 7-phosphate; Validoxylamine A 7'-phosphate; 2-Amino-5-epi-valiolone; 2-Aminovalienone; Cetoniacytone B; Validamycin B; Valienol 1-phosphate; GDP-valienol; Valienol 7-phosphate

Related pathways
  Pentose phosphate pathway; Amino sugar and nucleotide sugar metabolism
